Organism: Mycoplasma nasistruthionis. Proteins placed by automatic annotation (unreviewed entries).

Sub-pathway: FAD from FMN
Step 1 of 1: FAD synthase (EC 2.7.7.2). Genes: FIV53_01880 (A0A4Y6I6P0)
  FMN + ATP + H(+) = FAD + diphosphate [RHEA:17237]

Pathway: FAD biosynthesis (cofactor biosynthesis) in Mycoplasma nasistruthionis.
